Polypeptide chain elongation in Streptococcus merionis

Class: Protein biosynthesis. Proteins placed by automatic annotation (unreviewed entries).

Other members. Genes: efp (SAMEA4412692_00239, A0A239SNY7)
